Linoleic acid metabolism in Sordaria macrospora (strain ATCC MYA-333 / DSM 997 / K(L3346) / K-hell)
Subsystem of Path2Models BMID000000141434, a genome-scale metabolic model of Sordaria macrospora (strain ATCC MYA-333 / DSM 997 / K(L3346) / K-hell). It holds 1 reaction and 2 genes.
The model assigns no subsystems; reactions are grouped by the KEGG pathway of their KEGG reaction, so a group may be only a fragment of its pathway. Arrows are two-way because the pipeline did not curate directions.

1. Phosphatidylcholine 2-acylhydrolase, EC 3.1.1.4
   linoleate + 1-acylglycerophosphocholine <-> a 1,2-diacyl-sn-glycero-3-phosphocholine + H2O  (intracellular)
   Genes: SMAC_00918 or SMAC_05668
   KEGG R07064